Atrazine degradation in Methylobacterium oryzihabitans

Class: Xenobiotic degradation. Proteins placed by automatic annotation (unreviewed entries).

Sub-pathway: biuret from cyanurate
Step 1 of 1: cyanuric acid amidohydrolase (EC 3.5.2.15). Genes: EOE48_18505 (A0A3S2VLW9)
  cyanurate + H2O = 1-carboxybiuret + H(+) [RHEA:70363]
